Pyrimidine metabolism in Demequina aestuarii NBRC 106260
Subsystem of EMBL GEMs Demequina aestuarii NBRC 106260, a genome-scale metabolic model of Demequina aestuarii NBRC 106260. It holds 3 reactions and 3 genes.
The model file names no subsystems; reactions are grouped by the subsystem or pathway that their identifiers have in BiGG, VMH, KEGG or MetaCyc, so a group may be only a fragment of its pathway.

1. DCTP deaminase, EC 3.5.4.13
   CTP + H+ + H2O -> Ammonium + UTP  (cytosol)
   Genes: WP_062131177.1

2. ITP:cytidine 5'-phosphotransferase, EC 2.7.1.48
   Cytidine + ITP -> CMP + H+ + IDP  (cytosol)
   Genes: WP_062135231.1

3. Uridine kinase (ITP:Uridine), EC 2.7.1.48
   ITP + Uridine -> H+ + IDP + UMP  (cytosol)
   Genes: WP_062135231.1 or WP_062137530.1